EMBL GEMs Oscillatoria acuminata PCC 6304: Membrane Metabolism
Organism: Oscillatoria acuminata PCC 6304
4 reactions and 2 genes.
The model file names no subsystems; reactions are grouped by the subsystem or pathway that their identifiers have in BiGG, VMH, KEGG or MetaCyc, so a group may be only a fragment of its pathway.

1. GGLUCT2
   5 L Glutamyl L alanine => L-Alanine + 5-Oxoproline  (cytosol)

2. FACOALPREPH
   ATP + CoA + Phthiocerol precursor => AMP + Diphosphate + Phthiocerol precursor bound coenzyme A  (cytosol)
   Genes: WP_015149446.1

3. PREPTTA
   Acyl carrier protein + Phthiocerol precursor bound coenzyme A <=> CoA + Phthiocerol precursor bound ACP  (cytosol)

4. PREPHACPH
   H2O + Phthiocerol precursor bound ACP => Acyl carrier protein + H+ + Phthiocerol precursor  (cytosol)
   Genes: WP_015149436.1